Lipoic acid metabolism - Pseudomonas parafulva
KEGG pathway ppv00785
Organism: Pseudomonas parafulva (Prokaryotes > Bacteria > other Gammaproteobacteria > Pseudomonas)
The steps and any description are KEGG's general ones. This genome's genes are matched to them by orthology.
Class: Metabolism > Metabolism of cofactors and vitamins

Pyruvate oxidation, pyruvate => acetyl-CoA (module M00307, complete in this genome)
Step 1: Pyruvate + Thiamin diphosphate => 2-(alpha-Hydroxyethyl)thiamine diphosphate. Pyruvate + Thiamin diphosphate <=> 2-(alpha-Hydroxyethyl)thiamine diphosphate + CO2 (R00014, EC 1.2.4.1). Catalysed by pyruvate dehydrogenase E1 component: aceE (NJ69_16875), NJ69_03355.
Step 2: 2-(alpha-Hydroxyethyl)thiamine diphosphate + Enzyme N6-(lipoyl)lysine <=> [Dihydrolipoyllysine-residue acetyltransferase] S-acetyldihydrolipoyllysine + Thiamin diphosphate (R03270, EC 1.2.4.1). Catalysed by pyruvate dehydrogenase E1 component: aceE, NJ69_03355.
Step 3: [Dihydrolipoyllysine-residue acetyltransferase] S-acetyldihydrolipoyllysine => Acetyl-CoA + Enzyme N6-(dihydrolipoyl)lysine. Acetyl-CoA + Enzyme N6-(dihydrolipoyl)lysine <=> CoA + [Dihydrolipoyllysine-residue acetyltransferase] S-acetyldihydrolipoyllysine (R02569, EC 2.3.1.12). Catalysed by pyruvate dehydrogenase E2 component (dihydrolipoyllysine-residue acetyltransferase): NJ69_16880, NJ69_21825.
Alternative to steps 1-3: Pyruvate => Acetyl-CoA. Pyruvate + CoA + NAD+ <=> Acetyl-CoA + CO2 + NADH + H+ (R00209, EC 1.2.1.104). Catalysed by pyruvate dehydrogenase E1 component: aceE, NJ69_03355; dihydrolipoyl dehydrogenase: NJ69_11175, NJ69_10120; pyruvate dehydrogenase E2 component (dihydrolipoyllysine-residue acetyltransferase): NJ69_16880, NJ69_21825.
Step 4: Enzyme N6-(dihydrolipoyl)lysine <=> Enzyme N6-(lipoyl)lysine. Enzyme N6-(dihydrolipoyl)lysine + NAD+ <=> Enzyme N6-(lipoyl)lysine + NADH + H+ (R07618, EC 1.8.1.4). Catalysed by dihydrolipoyl dehydrogenase: NJ69_11175, NJ69_10120.

Lipoic acid biosynthesis, plants and bacteria, octanoyl-ACP => dihydrolipoyl-E2/H (module M00881, complete in this genome)
Step 1: Octanoyl-[acp] => [Lipoyl-carrier protein E2]-N6-octanoyl-L-lysine. Octanoyl-[acp] + Lipoyl-carrier protein E2 <=> [Lipoyl-carrier protein E2]-N6-octanoyl-L-lysine + Acyl-carrier protein (R12427, EC 2.3.1.181). Catalysed by lipoyl(octanoyl) transferase: NJ69_15615.
Step 2: [Lipoyl-carrier protein E2]-N6-octanoyl-L-lysine => Enzyme N6-(dihydrolipoyl)lysine. [Lipoyl-carrier protein E2]-N6-octanoyl-L-lysine + [Fe-S] cluster scaffold protein carrying a [4Fe-4S]2+ cluster + 2 S-Adenosyl-L-methionine + 2 Reduced [2Fe-2S] ferredoxin + 8 H+ <=> Enzyme N6-(dihydrolipoyl)lysine + [Fe-S] cluster scaffold protein + 2 Hydrogen sulfide + 4 Fe2+ + 2 L-Methionine + 2 5'-Deoxyadenosine + 2 Oxidized [2Fe-2S] ferredoxin (R12423, EC 2.8.1.8). Catalysed by lipoyl synthase: NJ69_15610.
Step 3: From the substrate of step 1: Octanoyl-[acp] => [Glycine cleavage system H]-N6-octanoyl-L-lysine. Octanoyl-[acp] + Glycine cleavage system H <=> [Glycine cleavage system H]-N6-octanoyl-L-lysine + Acyl-carrier protein (R12428, EC 2.3.1.181). Catalysed by lipoyl(octanoyl) transferase: NJ69_15615.
Step 4: [Glycine cleavage system H]-N6-octanoyl-L-lysine => Dihydrolipoylprotein. [Glycine cleavage system H]-N6-octanoyl-L-lysine + [Fe-S] cluster scaffold protein carrying a [4Fe-4S]2+ cluster + 2 S-Adenosyl-L-methionine + 2 Reduced [2Fe-2S] ferredoxin + 8 H+ <=> Dihydrolipoylprotein + [Fe-S] cluster scaffold protein + 2 Hydrogen sulfide + 4 Fe2+ + 2 L-Methionine + 2 5'-Deoxyadenosine + 2 Oxidized [2Fe-2S] ferredoxin (R12424, EC 2.8.1.8). Catalysed by lipoyl synthase: NJ69_15610.

Glycine cleavage system (module M00621, complete in this genome)
Step 1: Glycine + Lipoylprotein <=> [Protein]-S8-aminomethyldihydrolipoyllysine + CO2 (R03425, EC 1.4.4.2). Catalysed by glycine cleavage system P protein (glycine dehydrogenase): NJ69_01525.
Step 2: [Protein]-S8-aminomethyldihydrolipoyllysine + Tetrahydrofolate <=> Dihydrolipoylprotein + 5,10-Methylenetetrahydrofolate + Ammonia (R04125, EC 2.1.2.10). Catalysed by glycine cleavage system T protein (aminomethyltransferase): gcvT (NJ69_01520), NJ69_19895.
Step 3: Dihydrolipoylprotein <=> Lipoylprotein. Dihydrolipoylprotein + NAD+ <=> Lipoylprotein + NADH + H+ (R03815, EC 1.8.1.4). Catalysed by dihydrolipoyl dehydrogenase: NJ69_11175, NJ69_10120.
Step 4: From the substrate of step 2: Glycine + Tetrahydrofolate => Ammonia + 5,10-Methylenetetrahydrofolate. Glycine + Tetrahydrofolate + NAD+ <=> 5,10-Methylenetetrahydrofolate + Ammonia + CO2 + NADH + H+ (R01221, EC 1.4.1.27). Catalysed by glycine cleavage system P protein (glycine dehydrogenase): NJ69_01525; dihydrolipoyl dehydrogenase: NJ69_11175, NJ69_10120; glycine cleavage system T protein (aminomethyltransferase): gcvT, NJ69_19895; glycine cleavage system H protein: NJ69_01530, NJ69_19900.

Further reactions
Links Enzyme N6-(dihydrolipoyl)lysine + 2-Methylpropanoyl-CoA and [Dihydrolipoyllysine-residue (2-methylpropanoyl)transferase] S-(2-methylpropanoyl)dihydrolipoyllysine. 2-Methylpropanoyl-CoA + Enzyme N6-(dihydrolipoyl)lysine <=> CoA + [Dihydrolipoyllysine-residue (2-methylpropanoyl)transferase] S-(2-methylpropanoyl)dihydrolipoyllysine (R02662, EC 2.3.1.168). Catalysed by 2-oxoisovalerate dehydrogenase E2 component (dihydrolipoyl transacylase): NJ69_11170.
Links Enzyme N6-(dihydrolipoyl)lysine + (S)-2-Methylbutanoyl-CoA and [Dihydrolipoyllysine-residue (2-methylpropanoyl)transferase] S-(2-methylbutanoyl)dihydrolipoyllysine. (S)-2-Methylbutanoyl-CoA + Enzyme N6-(dihydrolipoyl)lysine <=> CoA + [Dihydrolipoyllysine-residue (2-methylpropanoyl)transferase] S-(2-methylbutanoyl)dihydrolipoyllysine (R03174, EC 2.3.1.168). Catalysed by 2-oxoisovalerate dehydrogenase E2 component (dihydrolipoyl transacylase): NJ69_11170.
Links Enzyme N6-(dihydrolipoyl)lysine + 3-Methylbutanoyl-CoA and [Dihydrolipoyllysine-residue (2-methylpropanoyl)transferase] S-(3-methylbutanoyl)dihydrolipoyllysine. 3-Methylbutanoyl-CoA + Enzyme N6-(dihydrolipoyl)lysine <=> CoA + [Dihydrolipoyllysine-residue (2-methylpropanoyl)transferase] S-(3-methylbutanoyl)dihydrolipoyllysine (R04097, EC 2.3.1.168). Catalysed by 2-oxoisovalerate dehydrogenase E2 component (dihydrolipoyl transacylase): NJ69_11170.
2-Oxoglutarate + Thiamin diphosphate => 3-Carboxy-1-hydroxypropyl-ThPP. 2-Oxoglutarate + Thiamin diphosphate <=> 3-Carboxy-1-hydroxypropyl-ThPP + CO2 (R00621, EC 1.2.4.2). Catalysed by 2-oxoglutarate dehydrogenase E1 component: NJ69_10130.
3-Carboxy-1-hydroxypropyl-ThPP + Enzyme N6-(lipoyl)lysine <=> [Dihydrolipoyllysine-residue succinyltransferase] S-succinyldihydrolipoyllysine + Thiamin diphosphate (R03316, EC 1.2.4.2). Catalysed by 2-oxoglutarate dehydrogenase E1 component: NJ69_10130.
Links Thiamin diphosphate + 3-Methyl-2-oxobutanoic acid and 2-Methyl-1-hydroxypropyl-ThPP. 3-Methyl-2-oxobutanoic acid + Thiamin diphosphate <=> 2-Methyl-1-hydroxypropyl-ThPP + CO2 (R07599, EC 1.2.4.4). Catalysed by 2-oxoisovalerate dehydrogenase E1 component subunit alpha: NJ69_11160; 2-oxoisovalerate dehydrogenase E1 component subunit beta: NJ69_11165.
Links 2-Methyl-1-hydroxypropyl-ThPP + Enzyme N6-(lipoyl)lysine and Thiamin diphosphate + [Dihydrolipoyllysine-residue (2-methylpropanoyl)transferase] S-(2-methylpropanoyl)dihydrolipoyllysine. 2-Methyl-1-hydroxypropyl-ThPP + Enzyme N6-(lipoyl)lysine <=> [Dihydrolipoyllysine-residue (2-methylpropanoyl)transferase] S-(2-methylpropanoyl)dihydrolipoyllysine + Thiamin diphosphate (R07600, EC 1.2.4.4). Catalysed by 2-oxoisovalerate dehydrogenase E1 component subunit alpha: NJ69_11160; 2-oxoisovalerate dehydrogenase E1 component subunit beta: NJ69_11165.
Links Thiamin diphosphate + 4-Methyl-2-oxopentanoate and 3-Methyl-1-hydroxybutyl-ThPP. 4-Methyl-2-oxopentanoate + Thiamin diphosphate <=> 3-Methyl-1-hydroxybutyl-ThPP + CO2 (R07601, EC 1.2.4.4). Catalysed by 2-oxoisovalerate dehydrogenase E1 component subunit alpha: NJ69_11160; 2-oxoisovalerate dehydrogenase E1 component subunit beta: NJ69_11165.
Links 3-Methyl-1-hydroxybutyl-ThPP + Enzyme N6-(lipoyl)lysine and Thiamin diphosphate + [Dihydrolipoyllysine-residue (2-methylpropanoyl)transferase] S-(3-methylbutanoyl)dihydrolipoyllysine. 3-Methyl-1-hydroxybutyl-ThPP + Enzyme N6-(lipoyl)lysine <=> [Dihydrolipoyllysine-residue (2-methylpropanoyl)transferase] S-(3-methylbutanoyl)dihydrolipoyllysine + Thiamin diphosphate (R07602, EC 1.2.4.4). Catalysed by 2-oxoisovalerate dehydrogenase E1 component subunit alpha: NJ69_11160; 2-oxoisovalerate dehydrogenase E1 component subunit beta: NJ69_11165.
Links Thiamin diphosphate + (S)-3-Methyl-2-oxopentanoic acid and 2-Methyl-1-hydroxybutyl-ThPP. (S)-3-Methyl-2-oxopentanoic acid + Thiamin diphosphate <=> 2-Methyl-1-hydroxybutyl-ThPP + CO2 (R07603, EC 1.2.4.4). Catalysed by 2-oxoisovalerate dehydrogenase E1 component subunit alpha: NJ69_11160; 2-oxoisovalerate dehydrogenase E1 component subunit beta: NJ69_11165.
Links 2-Methyl-1-hydroxybutyl-ThPP + Enzyme N6-(lipoyl)lysine and Thiamin diphosphate + [Dihydrolipoyllysine-residue (2-methylpropanoyl)transferase] S-(2-methylbutanoyl)dihydrolipoyllysine. 2-Methyl-1-hydroxybutyl-ThPP + Enzyme N6-(lipoyl)lysine <=> [Dihydrolipoyllysine-residue (2-methylpropanoyl)transferase] S-(2-methylbutanoyl)dihydrolipoyllysine + Thiamin diphosphate (R07604, EC 1.2.4.4). Catalysed by 2-oxoisovalerate dehydrogenase E1 component subunit alpha: NJ69_11160; 2-oxoisovalerate dehydrogenase E1 component subunit beta: NJ69_11165.
[Dihydrolipoyllysine-residue succinyltransferase] S-glutaryldihydrolipoyllysine => Enzyme N6-(dihydrolipoyl)lysine + Glutaryl-CoA. Glutaryl-CoA + Enzyme N6-(dihydrolipoyl)lysine <=> CoA + [Dihydrolipoyllysine-residue succinyltransferase] S-glutaryldihydrolipoyllysine (R02571, EC 2.3.1.61). Catalysed by 2-oxoglutarate dehydrogenase E2 component (dihydrolipoamide succinyltransferase): NJ69_10125.
[Dihydrolipoyllysine-residue succinyltransferase] S-succinyldihydrolipoyllysine => Succinyl-CoA + Enzyme N6-(dihydrolipoyl)lysine. Succinyl-CoA + Enzyme N6-(dihydrolipoyl)lysine <=> CoA + [Dihydrolipoyllysine-residue succinyltransferase] S-succinyldihydrolipoyllysine (R02570, EC 2.3.1.61). Catalysed by 2-oxoglutarate dehydrogenase E2 component (dihydrolipoamide succinyltransferase): NJ69_10125.

Modules complete in this genome
Glycine cleavage system (M00621)
Pyruvate oxidation, pyruvate => acetyl-CoA (M00307)
Lipoic acid biosynthesis, plants and bacteria, octanoyl-ACP => dihydrolipoyl-E2/H (M00881)
